# Vesicle trafficking > post-Golgi trafficking > clathrin coated vesicle (CCV) machinery > clathrin triskelion structure > light chain

Organism: Tarenaya hassleriana
Source: MapMan bin assignment (PLAZA 5.0)

Genes assigned to this bin (4):
- THA.LOC104804067
- THA.LOC104810085
- THA.LOC104810338
- THA.LOC104823382

Identifier: 22.3.1.1.2
Parent bin: Vesicle trafficking > post-Golgi trafficking > clathrin coated vesicle (CCV) machinery > clathrin triskelion structure
